Organism: Sulfitobacter alexandrii. Proteins placed by automatic annotation (unreviewed entries).

Sub-pathway: glycine from L-threonine
Step 2 of 2: glycine C-acetyltransferase (EC 2.3.1.29). Genes: kbl (BOO69_17570, A0A1J0WKX7)
  glycine + acetyl-CoA = (2S)-2-amino-3-oxobutanoate + CoA [RHEA:20736]

Pathway: L-threonine degradation via oxydo-reductase pathway (amino-acid degradation) in Sulfitobacter alexandrii.
